Pathway: Neuroactive ligand-receptor interaction - Grus americana (Whooping crane)
KEGG pathway game04080
Organism: Grus americana (Whooping crane) (Eukaryotes > Animals > Birds > other Neoaves)
Genes are placed on KEGG's reference pathway by orthology. The organism may not use every step.
Only part of this genome's gene assignments is listed here.
Class: Environmental Information Processing > Signaling molecules and interaction

Interactions and regulation (reference wiring, genes placed by orthology)
Key: -> activation, -| inhibition, => induced expression, =| repressed expression, --- binding, -+- dissociation, ..> indirect effect, -/- lost interaction, ... state change.
Acetylcholine -> CHRM2 group (CHRM2, CHRM3, CHRM4, CHRM5)
L-Adrenaline/L-Noradrenaline -> ADRA1A group (ADRA1A, ADRA1B, ADRA1D, ADRA2A, ADRA2B, ADRA2C, ADRB1, ADRB2)
Dopamine -> DRD1 group (DRD1, DRD2, DRD3, DRD4)
POMC -> MC2R/MC3R/MC4R
F2/PLG/129203902 [PLG] -> F2R/F2RL2/F2RL3
129206449 [AVP] -> AVPR1A/AVPR1B
Anandamide/2-Arachidonoylglycerol -> CNR1
2-Acetyl-1-alkyl-sn-glycero-3-phosphocholine -> PTAFR
CRH -> CRHR1/CRHR2
LYPD6 -> CHRNA1 group (CHRNA1, CHRNA2, CHRNA3, CHRNA4, CHRNA5, CHRNA6, CHRNA7, CHRNA9, CHRNB2, CHRNB3, CHRNB4, CHRND, CHRNG, 129199621 [CHRNA7])
N-Acetylaspartylglutamate -> GRIN1 group (GRIN1, GRIN2A, GRIN2C, GRIN3A, GRIN3B)
4-Aminobutanoate -> GABRA5 group (GABRA5, GABRA4, GABRA2, GABRA3, GABRA1, GABRA6, GABRB3, GABRB1, GABRB2, GABRD, GABRG3, GABRG1, GABRG2, GABRP, GABRR3, GABRR1, GABRR2, GABRQ, 129208854 [GABRP], 129200313 [GABRR])
Acetylcholine -> CHRNA1 group
Serotonin -> HTR1D group (HTR1D, HTR1A, HTR1E, HTR1B, HTR1F, HTR2A, HTR2B, HTR2C, HTR5A, HTR6, HTR7, 129208161 [HTR5], 129205979 [HTR7])
Histamine -> HRH1 group (HRH1, HRH2, 129206128 [HRH2], 129212351 [HRH3])
GCG -> GCGR/129213257 [GCGR]
GCG -> GLP2R
ATP/UTP/ADP -> P2RX3 group (P2RX3, P2RX5, P2RX6, 129213685 [P2RX4])
L-Glutamate -> GRIA1 group (GRIA1, GRIA2, GRIA3, GRIA4, GRIK1, GRIK2, GRIK3, GRIK4, GRID2, GRIN1, GRIN2A, GRIN2C, GRIN3A, GRIN3B)
L-Aspartate -> GRIA1 group
L-Cysteate -> GRIA1 group
L-Homocysteic acid -> GRIA1 group
APELA -> APLNR/129213804 [APLNR]
NPY -> NPY1R/NPY5R/129208588 [NPY4R]
CGA -> FSHR
CGA -> LHCGR
Melatonin -> MTNR1A/GPR50/MTNR1B
1-Acyl-sn-glycerol 3-phosphate -> LPAR4/LPAR1
ADCYAP1 -> ADCYAP1R1
Glycine -> GLRA1/GLRA2/GLRA3
beta-Alanine -> GLRA1/GLRA2/GLRA3
Taurine -> GLRA1/GLRA2/GLRA3
N-Arachidonyldopamine -> 129215284 [TRPV1]
GRP -> NMBR/GRPR
C3 -> C3AR1
Bombesin -> NMBR/GRPR
POMC -> OPRD1/OPRK1/OPRM1
Morphine -> OPRD1/OPRK1/OPRM1
Endomorphin-1/Endomorphin-2 -> OPRD1/OPRK1/OPRM1
Prostaglandin D2 -> PTGDR
Prostaglandin E2 -> PTGER2/PTGER3/PTGER4
Sphingosine 1-phosphate/Sphinganine 1-phosphate -> S1PR1/S1PR2/S1PR4
VIP -> 129202771 [VIPR1]
N-Oleoyldopamine -> 129215284 [TRPV1]
Anandamide -> 129215284 [TRPV1]
Porphyrin -> TSPO2/TSPO
Palmitoylethanolamide -> 129215284 [TRPV1]
CCK -> CCKAR
129206450 [OXT] -> OXTR
SST -> SSTR2 group (SSTR2, SSTR3, SSTR4, SSTR5)
Prostaglandin F2alpha -> PTGFR
L-Glutamate/L-Aspartate/L-Cysteate -> GRM2 group (GRM2, GRM3, GRM4, GRM5, GRM7, GRM8, 129201141 [GRM6])
129195286 [GH] -> GHR
Cortisol -> NR3C1
Triiodothyronine/Thyroxine -> THRB
EDN1 -> EDNRA
TAC1 -> TACR1
Adenosine -> ADORA1/ADORA2A/ADORA2B
ATP/UTP/ADP -> P2RY2 group (P2RY2, P2RY1, P2RY4, LPAR6, P2RY10, LPAR4, P2RY13, 129211912 [P2RY1], 129215736 [LPAR6], 129211763 [P2RY10])
Leukotriene C4/Leukotriene D4/Leukotriene E4 -> CYSLTR1/CYSLTR2
4-Aminobutanoate -> GABBR1/GABBR2/GPR156
PRL/129201015 [PRL] -> PRLR
Progesterone -> PGRMC2/PGRMC1
Progesterone -> PGRMC2/PGRMC1

Genes
F2 (129206680): coagulation factor II (thrombin) [K01313; EC 3.4.21.5]
129203902: plasminogen [K01315; EC 3.4.21.7]
PLG (129203903): plasminogen [K01315; EC 3.4.21.7]
F2R (129199922): coagulation factor II (thrombin) receptor [K03914]
BDKRB2 (129207524): bradykinin receptor B2 [K03916]
C3 (129198554): complement component 3 [K03990]
C5 (129215509): complement component 5 [K03994]
C3AR1 (129204480): C3a anaphylatoxin chemotactic receptor [K04009]
CHRM2 (129215579): muscarinic acetylcholine receptor M2 [K04130]
CHRM3 (129205318): muscarinic acetylcholine receptor M3 [K04131]
CHRM4 (129206985): muscarinic acetylcholine receptor M4 [K04132]
CHRM5 (129206631): muscarinic acetylcholine receptor M5 [K04133]
ADRA1A (129196731): adrenergic receptor alpha-1A [K04135]
ADRA1B (129212920): adrenergic receptor alpha-1B [K04136]
ADRA1D (129206407): adrenergic receptor alpha-1D [K04137]
ADRA2A (129209035): adrenergic receptor alpha-2A [K04138]
ADRA2B (129196684): adrenergic receptor alpha-2B [K04139]
ADRA2C (129206361): adrenergic receptor alpha-2C [K04140]
ADRB1 (129209045): adrenergic receptor beta-1 [K04141]
ADRB2 (129212692): adrenergic receptor beta-2 [K04142]
DRD1 (129212640): dopamine receptor D1 [K04144]
DRD2 (129196130): dopamine receptor D2 [K04145]
DRD3 (129196926): dopamine receptor D3 [K04146]
DRD4 (129206994): dopamine receptor D4 [K04147]
HRH1 (129211272): histamine receptor H1 [K04149]
129206128: histamine receptor H2 [K04150]
HRH2 (129212927): histamine receptor H2 [K04150]
129212351: histamine H3 receptor-like [K04151]
HTR1D (129195840): 5-hydroxytryptamine receptor 1 [K04153]
HTR1A (129199174): 5-hydroxytryptamine receptor 1 [K04153]
HTR1E (129204489): 5-hydroxytryptamine receptor 1 [K04153]
HTR1B (129204994): 5-hydroxytryptamine receptor 1 [K04153]
HTR1F (129212632): 5-hydroxytryptamine receptor 1 [K04153]
HTR2A (129200530): 5-hydroxytryptamine receptor 2 [K04157]
HTR2B (129209782): 5-hydroxytryptamine receptor 2 [K04157]
HTR2C (129211835): 5-hydroxytryptamine receptor 2 [K04157]
HTR5A (129203809): 5-hydroxytryptamine receptor 5 [K04161]
129208161: 5-hydroxytryptamine receptor 5 [K04161]
HTR6 (129215881): 5-hydroxytryptamine receptor 6 [K04162]
129205979: 5-hydroxytryptamine receptor 7 [K04163]
HTR7 (129208709): 5-hydroxytryptamine receptor 7 [K04163]
AGTR1 (129210115): angiotensin II receptor type 1 [K04166]
AGTR2 (129212039): angiotensin II receptor type 2 [K04167]
NMBR (129204136): neuromedin B receptor [K04168]
GRPR (129201660): gastrin-releasing peptide receptor [K04169]
APLNR (129207702): apelin receptor [K04174]
129213804: apelin receptor [K04174]
CCKAR (129205889): cholecystokinin A receptor [K04194]
EDNRA (129205852): endothelin receptor type A [K04197]
MC2R (129203584): melanocortin 2 receptor [K04200]
MC3R (129214153): melanocortin 3 receptor [K04201]
MC4R (129202927): melanocortin 4 receptor [K04202]
NPY1R (129206420): neuropeptide Y receptor type 1 [K04204]
129208588: neuropeptide Y receptor type 4 [K04206]
NPY5R (129206417): neuropeptide Y receptor type 5 [K04207]
NTSR1 (129214442): neurotensin receptor 1 [K04211]
OPRD1 (129195831): delta-type opioid receptor [K04213]
OPRK1 (129202711): kappa-type opioid receptor [K04214]
OPRM1 (129205157): mu-type opioid receptor [K04215]
SSTR2 (129214817): somatostatin receptor 2 [K04218]
SSTR3 (129212862): somatostatin receptor 3 [K04219]
SSTR4 (129204665): somatostatin receptor 4 [K04220]
SSTR5 (129213260): somatostatin receptor 5 [K04221]
TACR1 (129196649): tachykinin receptor 1 [K04222]
AVPR1A (129211145): arginine vasopressin receptor 1A [K04226]
AVPR1B (129196446): arginine vasopressin receptor 1B [K04227]
OXTR (129211338): oxytocin receptor [K04229]
F2RL2 (129199924): coagulation factor II (thrombin) receptor-like 2 [K04235]
F2RL3 (129197366): coagulation factor II (thrombin) receptor-like 3 [K04236]
HCRTR2 (129203969): hypocretin (orexin) receptor 2 [K04239]
UTS2R (129214648): urotensin-2 receptor isoform X1 [K04241]
FSHR (129205436): follicle stimulating hormone receptor [K04247]
LHCGR (129205434): lutropin-choriogonadotropic hormone receptor [K04248]
PTGER2 (129207537): prostaglandin E receptor 2 [K04259]
PTGER3 (129209255): prostaglandin E receptor 3 [K04260]
PTGER4 (129199810): prostaglandin E receptor 4 [K04261]
PTGFR (129209723): prostaglandin F receptor [K04262]
ADORA1 (129196426): adenosine receptor A1 [K04265]
ADORA2A (129213824): adenosine receptor A2a [K04266]
ADORA2B (129215173): adenosine receptor A2b [K04267]
P2RY2 (129197992): P2Y purinoceptor 2 [K04269]
P2RY1 (129210171): P2Y purinoceptor 1 [K04270]
129211912: P2Y purinoceptor 1 [K04270]
P2RY4 (129211943): P2Y purinoceptor 4 [K04271]
LPAR6 (129196540): lysophosphatidic acid receptor 6 [K04273]
129215736: lysophosphatidic acid receptor 6 [K04273]
129211763: P2Y purinoceptor 10 [K04274]
P2RY10 (129211765): P2Y purinoceptor 10 [K04274]
LPAR4 (129211764): lysophosphatidic acid receptor 4 [K04275]
CNR1 (129205088): cannabinoid receptor 1 [K04277]
PTAFR (129195715): platelet-activating factor receptor [K04279]
129197696: gonadotropin-releasing hormone II receptor-like [K04280]
TRHR (129203526): thyrotropin-releasing hormone receptor [K04282]
129214245: thyrotropin-releasing hormone receptor [K04282]
GHSR (129210067): growth hormone secretagogue receptor [K04284]
MTNR1A (129205855): melatonin receptor type 1A [K04285]
GPR50 (129211981): melatonin receptor type 1A [K04285]
MTNR1B (129214676): melatonin receptor type 1B [K04286]
S1PR1 (129209318): sphingosine 1-phosphate receptor 1 [K04288]
LPAR1 (129199466): lysophosphatidic acid receptor 1 [K04289]
S1PR2 (129198621): sphingosine 1-phosphate receptor 2 [K04292]
S1PR4 (129197428): sphingosine 1-phosphate receptor 4 [K04293]
MAS1 (129205112): proto-oncogene Mas [K04303]
RXFP1 (129205511): relaxin family peptide receptor 1 [K04306]
CYSLTR1 (129212014): cysteinyl leukotriene receptor 1 [K04322]
CYSLTR2 (129196545): cysteinyl leukotriene receptor 2 [K04323]
PTGDR (129206999): prostaglandin D2 receptor [K04332]
CRHR1 (129195477): corticotropin releasing hormone receptor 1 [K04578]
CRHR2 (129203357): corticotropin releasing hormone receptor 2 [K04579]
129198641: gastric inhibitory polypeptide receptor [K04580]
GLP2R (129214553): glucagon-like peptide 2 receptor [K04582]
129213257: glucagon receptor [K04583]
GCGR (129214777): glucagon receptor [K04583]
GHRHR (129202296): growth hormone releasing hormone receptor [K04584]
129195329: parathyroid hormone receptor 1 [K04585]
PTH1R (129202589): parathyroid hormone receptor 1 [K04585]
ADCYAP1R1 (129203155): pituitary adenylate cyclase-activating polypeptide type I receptor [K04587]
SCTR (129208174): secretin receptor [K04588]
129202771: vasoactive intestinal polypeptide receptor [K04589]
GRM5 (129209867): metabotropic glutamate receptor 5 [K04604]
GRM2 (129211210): metabotropic glutamate receptor 2 [K04605]
GRM3 (129200756): metabotropic glutamate receptor 3 [K04606]
GRM4 (129196506): metabotropic glutamate receptor 4 [K04607]
129201141: metabotropic glutamate receptor 6 [K04608]
GRM7 (129211556): metabotropic glutamate receptor 7 [K04609]
GRM8 (129206857): metabotropic glutamate receptor 8 [K04610]
GABBR1 (129198291): gamma-aminobutyric acid type B receptor [K04615]
GABBR2 (129203318): gamma-aminobutyric acid type B receptor [K04615]
GPR156 (129213071): gamma-aminobutyric acid type B receptor-like [K04617]
CHRNA1 (129207933): nicotinic acetylcholine receptor alpha-1 [K04803]
CHRNA2 (129204064): nicotinic acetylcholine receptor alpha-2 [K04804]
CHRNA3 (129210760): nicotinic acetylcholine receptor alpha-3 [K04805]
CHRNA4 (129214136): nicotinic acetylcholine receptor alpha-4 [K04806]
CHRNA5 (129210762): nicotinic acetylcholine receptor alpha-5 [K04807]
CHRNA6 (129199737): nicotinic acetylcholine receptor alpha-6 [K04808]
129199621: nicotinic acetylcholine receptor alpha-7 [K04809]
CHRNA7 (129210814): nicotinic acetylcholine receptor alpha-7 [K04809]
CHRNA9 (129205818): nicotinic acetylcholine receptor alpha-9 [K04810]
CHRNB2 (129197648): nicotinic acetylcholine receptor beta-2 [K04813]
CHRNB3 (129199738): nicotinic acetylcholine receptor beta-3 [K04814]
CHRNB4 (129210761): nicotinic acetylcholine receptor beta-4 [K04815]
CHRND (129209977): nicotinic acetylcholine receptor delta [K04816]
CHRNG (129209948): nicotinic acetylcholine receptor gamma [K04818]
MCHR2 (129205224): melanin-concentrating hormone receptor 2 [K05054]
LEPR (129209595): leptin receptor [K05062]
GHR (129199622): growth hormone receptor [K05080]
PRLR (129199256): prolactin receptor [K05081]
GABRA5 (129199240): gamma-aminobutyric acid receptor subunit alpha [K05175]
GABRA4 (129206274): gamma-aminobutyric acid receptor subunit alpha [K05175]
GABRA2 (129206312): gamma-aminobutyric acid receptor subunit alpha [K05175]
GABRA3 (129211745): gamma-aminobutyric acid receptor subunit alpha [K05175]
GABRA1 (129212910): gamma-aminobutyric acid receptor subunit alpha [K05175]
GABRA6 (129212911): gamma-aminobutyric acid receptor subunit alpha [K05175]
GABRB3 (129199235): gamma-aminobutyric acid receptor subunit beta [K05181]
GABRB1 (129205525): gamma-aminobutyric acid receptor subunit beta [K05181]
GABRB2 (129212914): gamma-aminobutyric acid receptor subunit beta [K05181]
GABRD (129215951): gamma-aminobutyric acid receptor subunit delta [K05184]
GABRG3 (129201543): gamma-aminobutyric acid receptor subunit gamma [K05186]
GABRG1 (129206363): gamma-aminobutyric acid receptor subunit gamma [K05186]
GABRG2 (129212954): gamma-aminobutyric acid receptor subunit gamma [K05186]
129208854: gamma-aminobutyric acid receptor subunit pi [K05189]
GABRP (129212753): gamma-aminobutyric acid receptor subunit pi [K05189]
129200313: gamma-aminobutyric acid receptor subunit rho [K05190]
GABRR3 (129201376): gamma-aminobutyric acid receptor subunit rho [K05190]
GABRR1 (129203929): gamma-aminobutyric acid receptor subunit rho [K05190]
GABRR2 (129203930): gamma-aminobutyric acid receptor subunit rho [K05190]
GABRQ (129211744): gamma-aminobutyric acid receptor subunit theta [K05192]
GLRA1 (129212769): glycine receptor alpha-1 [K05193]
GLRA2 (129211612): glycine receptor alpha-2 [K05194]
GLRA3 (129205769): glycine receptor alpha-3 [K05195]
GRIA1 (129212760): glutamate receptor 1 [K05197]
GRIA2 (129205843): glutamate receptor 2 [K05198]
GRIA3 (129211668): glutamate receptor 3 [K05199]
GRIA4 (129210658): glutamate receptor 4 [K05200]
GRIK1 (129197548): glutamate receptor, ionotropic kainate 1 [K05201]
GRIK2 (129205100): glutamate receptor, ionotropic kainate 2 [K05202]
GRIK3 (129195800): glutamate receptor, ionotropic kainate 3 [K05203]
GRIK4 (129196140): glutamate receptor, ionotropic kainate 4 [K05204]
GRID2 (129206327): glutamate receptor delta-2 subunit [K05207]
GRIN1 (129215590): glutamate receptor ionotropic, NMDA 1 [K05208]
GRIN2A (129213427): glutamate receptor ionotropic, NMDA 2A [K05209]
GRIN2C (129214598): glutamate receptor ionotropic, NMDA 2C [K05211]
GRIN3A (129199360): glutamate receptor ionotropic, NMDA 3A [K05213]
GRIN3B (129197261): glutamate receptor ionotropic, NMDA 3B [K05214]
P2RX3 (129207699): P2X purinoceptor 3 [K05217]
129213685: P2X purinoceptor 4 [K05218]
P2RX5 (129215162): P2X purinoceptor 5 [K05219]
P2RX6 (129213870): P2X purinoceptor 6 [K05221]
129215284: transient receptor potential cation channel subfamily V member 1 [K05222]
GRP (129199478): gastrin-releasing peptide [K05224]
CCK (129203077): cholecystokinin [K05226]
POMC (129204706): proopiomelanocortin [K05228]
NPY (129203690): neuropeptide Y [K05232]
SST (129210073): somatostatin [K05237]
TAC1 (129203074): tachykinin 1 [K05239]
129206449: arginine vasopressin [K05242]
129206450: oxytocin-neurophysin 1 [K05243]
GAL (129206826): galanin [K05244]
TSHB (129196407): thyrotropin subunit beta [K05251]
CRH (129203136): corticotropin-releasing hormone [K05256]
GCG (129208042): glucagon [K05259]
ADCYAP1 (129203665): pituitary adenylate cyclase-activating polypeptide [K05262]
VIP (129204816): vasoactive intestinal peptide [K05264]
MLNR (129215372): motilin receptor [K05266]
NPBWR1 (129202055): neuropeptides B/W receptor 1 [K05268]
129203651: prolactin-releasing peptide [K05269]
129195286: growth hormone [K05438]
129201015: prolactin [K05439]
PRL (129203057): prolactin [K05439]
TSPO2 (129196350): translocator protein [K05770]
TSPO (129207641): translocator protein [K05770]
NR3C1 (129212693): glucocorticoid receptor [K05771]
THRB (129202772): thyroid hormone receptor beta [K08362]
P2RY13 (129209769): P2Y purinoceptor 13 [K08388]
RXFP3 (129199260): relaxin family peptide receptor 3 [K08397]
CGA (129204496): glycoprotein hormones alpha chain [K08522]
EDN1 (129203604): endothelin-1 [K16366]
PGRMC2 (129205848): membrane-associated progesterone receptor component [K17278]
PGRMC1 (129211698): membrane-associated progesterone receptor component [K17278]
APELA (129206451): apelin receptor early endogenous ligand [K25355]
LYPD6 (129208047): Ly-6/uPAR domain-containing protein 6 [K25367]
GPHB5 (129207314): glycoprotein hormone beta-5 [K25484]
SPX (129196039): spexin [K25694]
